Bipolaris_victoriae_FI3_GCF_000527765.1-O--70.93649516531909 (zoey-rw/soil_microbe_GEMs): Galactose metabolism
Organism: Bipolaris victoriae FI3
8 reactions and 5 genes.
The model file names no subsystems; reactions are grouped by the subsystem or pathway that their identifiers have in BiGG, VMH, KEGG or MetaCyc, so a group may be only a fragment of its pathway.

1. CTP:D-tagatose 6-phosphate 1-phosphotransferase (2.7.1.11) (UF01286_C)
   CTP(4-) + D-tagatofuranose 6-bisphosphate -> CDP(3-) + H+ + D-tagatofuranose 1,6-bisphosphate  (cytosol)
   Genes: XP_014560523.1

2. D-tagatose 1.6-bisphosphate D-glyceraldehyde-3-phosphate-lyase (glycerone-phosphate-forming) (4.1.2.40) (UF01937_C)
   D-tagatofuranose 1,6-bisphosphate <-> glycerone phosphate + D-glyceraldehyde 3-phosphate(2-)  (cytosol)

3. UTP:D-galactose-1-phosphate uridylyltransferase (2.7.7.10) (UF01467_C)
   alpha-D-galactose 1-phosphate(2-) + H+ + UTP(4-) -> diphosphate(3-) + UDP-alpha-D-galactose(2-)  (cytosol)

4. UDP-glucose:D-galactose-1-phosphate uridylyltransferase (2.7.7.12) (UF01468_C)
   alpha-D-galactose 1-phosphate(2-) + UDP-D-glucose(2-) <-> alpha-D-glucose 1-phosphate(2-) + UDP-alpha-D-galactose(2-)  (cytosol)
   Genes: XP_014559033.1

5. UDP-glucose 4-epimerase UDP-D-glucose 4-epimerase (5.1.3.2) (UF02159_C), EC 5.1.3.3
   UDP-alpha-D-galactose(2-) <-> UDP-D-glucose(2-)  (cytosol)
   Genes: XP_014557114.1 or XP_014557659.1

6. Galactosylglycerol galactohydrolase (3.2.1.22) (UF01723_C)
   D-galactopyranose + glycerol <-> 3-beta-D-galactosyl-sn-glycerol + H2O  (cytosol)
   Genes: XP_014560656.1

7. 1-D-Galactosyl-myo-inositol galactohydrolase (3.2.1.22) (UF01724_C)
   myo-Inositol + D-galactopyranose <-> alpha-D-galactosyl-(1->3)-1D-myo-inositol + H2O  (cytosol)
   Genes: XP_014560656.1

8. Epimelibiose galactohydrolase (3.2.1.22) (UF01725_C)
   D-mannose + D-galactopyranose <-> epimelibiose + H2O  (cytosol)
   Genes: XP_014560656.1

Genes: XP_014560523.1, XP_014559033.1, XP_014560656.1, XP_014557114.1, XP_014557659.1